Pyridoxal 5'-phosphate biosynthesis in Rhodococcus tukisamuensis

Class: Cofactor biosynthesis. Proteins placed by automatic annotation (unreviewed entries).

Member: pyridoxal 5'-phosphate synthase (glutamine hydrolyzing) (EC 4.3.3.6). Genes: pdxS (SAMN05444580_102164, A0A1G6QRU3)
  aldehydo-D-ribose 5-phosphate + D-glyceraldehyde 3-phosphate + L-glutamine = pyridoxal 5'-phosphate + L-glutamate + phosphate + 3 H2O + H(+) [RHEA:31507]
Member: pyridoxal 5'-phosphate synthase (glutamine hydrolyzing) (EC 4.3.3.6); glutaminase (EC 3.5.1.2). Genes: pdxT (SAMN05444580_102159, A0A1G6QRZ2)
  aldehydo-D-ribose 5-phosphate + D-glyceraldehyde 3-phosphate + L-glutamine = pyridoxal 5'-phosphate + L-glutamate + phosphate + 3 H2O + H(+) [RHEA:31507]
  L-glutamine + H2O = L-glutamate + NH4(+) [RHEA:15889]
